A KEGG organism pathway
Organism: Zootermopsis nevadensis (dampwood termite) (Eukaryotes > Animals > Insects > other Insecta)
The steps and any description are KEGG's general ones. This genome's genes are matched to them by orthology.

Reaction sequence 1
1) Acetyl-[acyl-carrier protein] + Malonyl-[acyl-carrier protein] => Acetoacetyl-[acp]. Acetyl-[acyl-carrier protein] + Malonyl-[acyl-carrier protein] <=> Acetoacetyl-[acp] + CO2 + Acyl-carrier protein (R04355, EC 2.3.1.179, 2.3.1.85). Catalysed by fatty acid synthase, animal type: 110834624, 110834625, 110837190, FASN1 (110836042), 110830700, 110841318; 3-oxoacyl-[acyl-carrier-protein] synthase II: 110834633, 110838514.
2) Acetoacetyl-[acp] <=> (3R)-3-Hydroxybutanoyl-[acyl-carrier protein]. (3R)-3-Hydroxybutanoyl-[acyl-carrier protein] + NADP+ <=> Acetoacetyl-[acp] + NADPH + H+ (R04533, EC 2.3.1.85). Catalysed by fatty acid synthase, animal type: 110834624, 110834625, 110837190, FASN1, 110830700, 110841318.
3) (3R)-3-Hydroxybutanoyl-[acyl-carrier protein] <=> But-2-enoyl-[acyl-carrier protein]. (3R)-3-Hydroxybutanoyl-[acyl-carrier protein] <=> But-2-enoyl-[acyl-carrier protein] + H2O (R04428, EC 2.3.1.85, 4.2.1.-). Catalysed by fatty acid synthase, animal type: 110834624, 110834625, 110837190, FASN1, 110830700, 110841318; 3-hydroxyacyl-thioester dehydratase, animal type: 110838928.
4) But-2-enoyl-[acyl-carrier protein] <=> Butyryl-[acp]. Butyryl-[acp] + NADP+ <=> But-2-enoyl-[acyl-carrier protein] + NADPH + H+ (R04430, EC 2.3.1.85, 1.3.1.-). Catalysed by fatty acid synthase, animal type: 110834624, 110834625, 110837190, FASN1, 110830700, 110841318; mitochondrial enoyl-[acyl-carrier protein] reductase / trans-2-enoyl-CoA reductase: 110829748.
5) Butyryl-[acp] + Malonyl-[acyl-carrier protein] => 3-Oxohexanoyl-[acp]. Butyryl-[acp] + Malonyl-[acyl-carrier protein] <=> 3-Oxohexanoyl-[acp] + CO2 + Acyl-carrier protein (R04952, EC 2.3.1.179, 2.3.1.85). Catalysed by fatty acid synthase, animal type: 110834624, 110834625, 110837190, FASN1, 110830700, 110841318; 3-oxoacyl-[acyl-carrier-protein] synthase II: 110834633, 110838514.
6) 3-Oxohexanoyl-[acp] <=> (3R)-3-Hydroxyhexanoyl-[acyl-carrier protein]. (3R)-3-Hydroxyhexanoyl-[acyl-carrier protein] + NADP+ <=> 3-Oxohexanoyl-[acp] + NADPH + H+ (R04953, EC 2.3.1.85). Catalysed by fatty acid synthase, animal type: 110834624, 110834625, 110837190, FASN1, 110830700, 110841318.
7) (3R)-3-Hydroxyhexanoyl-[acyl-carrier protein] <=> trans-Hex-2-enoyl-[acp]. (3R)-3-Hydroxyhexanoyl-[acyl-carrier protein] <=> trans-Hex-2-enoyl-[acp] + H2O (R04954, EC 2.3.1.85, 4.2.1.-). Catalysed by fatty acid synthase, animal type: 110834624, 110834625, 110837190, FASN1, 110830700, 110841318; 3-hydroxyacyl-thioester dehydratase, animal type: 110838928.
8) trans-Hex-2-enoyl-[acp] <=> Hexanoyl-[acp]. Hexanoyl-[acp] + NADP+ <=> trans-Hex-2-enoyl-[acp] + NADPH + H+ (R04956, EC 2.3.1.85, 1.3.1.-). Catalysed by fatty acid synthase, animal type: 110834624, 110834625, 110837190, FASN1, 110830700, 110841318; mitochondrial enoyl-[acyl-carrier protein] reductase / trans-2-enoyl-CoA reductase: 110829748.
9) Hexanoyl-[acp] + Malonyl-[acyl-carrier protein] => 3-Oxooctanoyl-[acp]. Hexanoyl-[acp] + Malonyl-[acyl-carrier protein] <=> 3-Oxooctanoyl-[acp] + CO2 + Acyl-carrier protein (R04957, EC 2.3.1.179, 2.3.1.85). Catalysed by fatty acid synthase, animal type: 110834624, 110834625, 110837190, FASN1, 110830700, 110841318; 3-oxoacyl-[acyl-carrier-protein] synthase II: 110834633, 110838514.
10) 3-Oxooctanoyl-[acp] <=> (3R)-3-Hydroxyoctanoyl-[acyl-carrier protein]. (3R)-3-Hydroxyoctanoyl-[acyl-carrier protein] + NADP+ <=> 3-Oxooctanoyl-[acp] + NADPH + H+ (R04536, EC 2.3.1.85). Catalysed by fatty acid synthase, animal type: 110834624, 110834625, 110837190, FASN1, 110830700, 110841318.
11) (3R)-3-Hydroxyoctanoyl-[acyl-carrier protein] <=> trans-Oct-2-enoyl-[acp]. (3R)-3-Hydroxyoctanoyl-[acyl-carrier protein] <=> trans-Oct-2-enoyl-[acp] + H2O (R04537, EC 2.3.1.85, 4.2.1.-). Catalysed by fatty acid synthase, animal type: 110834624, 110834625, 110837190, FASN1, 110830700, 110841318; 3-hydroxyacyl-thioester dehydratase, animal type: 110838928.
12) trans-Oct-2-enoyl-[acp] <=> Octanoyl-[acp]. Octanoyl-[acp] + NADP+ <=> trans-Oct-2-enoyl-[acp] + NADPH + H+ (R04959, EC 2.3.1.85, 1.3.1.-). Catalysed by fatty acid synthase, animal type: 110834624, 110834625, 110837190, FASN1, 110830700, 110841318; mitochondrial enoyl-[acyl-carrier protein] reductase / trans-2-enoyl-CoA reductase: 110829748.
13) Octanoyl-[acp] + Malonyl-[acyl-carrier protein] => 3-Oxodecanoyl-[acp]. Octanoyl-[acp] + Malonyl-[acyl-carrier protein] <=> 3-Oxodecanoyl-[acp] + CO2 + Acyl-carrier protein (R04960, EC 2.3.1.179, 2.3.1.85). Catalysed by fatty acid synthase, animal type: 110834624, 110834625, 110837190, FASN1, 110830700, 110841318; 3-oxoacyl-[acyl-carrier-protein] synthase II: 110834633, 110838514.
14) 3-Oxodecanoyl-[acp] <=> (3R)-3-Hydroxydecanoyl-[acyl-carrier protein]. (3R)-3-Hydroxydecanoyl-[acyl-carrier protein] + NADP+ <=> 3-Oxodecanoyl-[acp] + NADPH (R04534, EC 2.3.1.85). Catalysed by fatty acid synthase, animal type: 110834624, 110834625, 110837190, FASN1, 110830700, 110841318.
15) (3R)-3-Hydroxydecanoyl-[acyl-carrier protein] <=> trans-Dec-2-enoyl-[acp]. (3R)-3-Hydroxydecanoyl-[acyl-carrier protein] <=> trans-Dec-2-enoyl-[acp] + H2O (R04535, EC 2.3.1.85, 4.2.1.-). Catalysed by fatty acid synthase, animal type: 110834624, 110834625, 110837190, FASN1, 110830700, 110841318; 3-hydroxyacyl-thioester dehydratase, animal type: 110838928.
16) trans-Dec-2-enoyl-[acp] <=> Decanoyl-[acp]. Decanoyl-[acp] + NADP+ <=> trans-Dec-2-enoyl-[acp] + NADPH + H+ (R04962, EC 2.3.1.85, 1.3.1.-). Catalysed by fatty acid synthase, animal type: 110834624, 110834625, 110837190, FASN1, 110830700, 110841318; mitochondrial enoyl-[acyl-carrier protein] reductase / trans-2-enoyl-CoA reductase: 110829748.
17) Decanoyl-[acp] + Malonyl-[acyl-carrier protein] => 3-Oxododecanoyl-[acp]. Decanoyl-[acp] + Malonyl-[acyl-carrier protein] <=> 3-Oxododecanoyl-[acp] + CO2 + Acyl-carrier protein (R04963, EC 2.3.1.179, 2.3.1.85). Catalysed by fatty acid synthase, animal type: 110834624, 110834625, 110837190, FASN1, 110830700, 110841318; 3-oxoacyl-[acyl-carrier-protein] synthase II: 110834633, 110838514.
18) 3-Oxododecanoyl-[acp] <=> (3R)-3-Hydroxydodecanoyl-[acyl-carrier protein]. (3R)-3-Hydroxydodecanoyl-[acyl-carrier protein] + NADP+ <=> 3-Oxododecanoyl-[acp] + NADPH + H+ (R04964, EC 2.3.1.85). Catalysed by fatty acid synthase, animal type: 110834624, 110834625, 110837190, FASN1, 110830700, 110841318.
19) (3R)-3-Hydroxydodecanoyl-[acyl-carrier protein] <=> trans-Dodec-2-enoyl-[acp]. (3R)-3-Hydroxydodecanoyl-[acyl-carrier protein] <=> trans-Dodec-2-enoyl-[acp] + H2O (R04965, EC 2.3.1.85, 4.2.1.-). Catalysed by fatty acid synthase, animal type: 110834624, 110834625, 110837190, FASN1, 110830700, 110841318; 3-hydroxyacyl-thioester dehydratase, animal type: 110838928.
20) trans-Dodec-2-enoyl-[acp] <=> Dodecanoyl-[acyl-carrier protein]. Dodecanoyl-[acyl-carrier protein] + NADP+ <=> trans-Dodec-2-enoyl-[acp] + NADPH + H+ (R04725, EC 2.3.1.85, 1.3.1.-). Catalysed by fatty acid synthase, animal type: 110834624, 110834625, 110837190, FASN1, 110830700, 110841318; mitochondrial enoyl-[acyl-carrier protein] reductase / trans-2-enoyl-CoA reductase: 110829748.
21) Dodecanoyl-[acyl-carrier protein] + Malonyl-[acyl-carrier protein] => 3-Oxotetradecanoyl-[acp]. Dodecanoyl-[acyl-carrier protein] + Malonyl-[acyl-carrier protein] <=> 3-Oxotetradecanoyl-[acp] + CO2 + Acyl-carrier protein (R04726, EC 2.3.1.179, 2.3.1.85). Catalysed by fatty acid synthase, animal type: 110834624, 110834625, 110837190, FASN1, 110830700, 110841318; 3-oxoacyl-[acyl-carrier-protein] synthase II: 110834633, 110838514.
22) 3-Oxotetradecanoyl-[acp] <=> (3R)-3-Hydroxytetradecanoyl-[acyl-carrier protein]. (3R)-3-Hydroxytetradecanoyl-[acyl-carrier protein] + NADP+ <=> 3-Oxotetradecanoyl-[acp] + NADPH + H+ (R04566, EC 2.3.1.85). Catalysed by fatty acid synthase, animal type: 110834624, 110834625, 110837190, FASN1, 110830700, 110841318.
23) (3R)-3-Hydroxytetradecanoyl-[acyl-carrier protein] <=> trans-Tetradec-2-enoyl-[acp]. (3R)-3-Hydroxytetradecanoyl-[acyl-carrier protein] <=> trans-Tetradec-2-enoyl-[acp] + H2O (R04568, EC 2.3.1.85, 4.2.1.-). Catalysed by fatty acid synthase, animal type: 110834624, 110834625, 110837190, FASN1, 110830700, 110841318; 3-hydroxyacyl-thioester dehydratase, animal type: 110838928.
24) trans-Tetradec-2-enoyl-[acp] <=> Tetradecanoyl-[acp]. Tetradecanoyl-[acp] + NADP+ <=> trans-Tetradec-2-enoyl-[acp] + NADPH + H+ (R04967, EC 2.3.1.85, 1.3.1.-). Catalysed by fatty acid synthase, animal type: 110834624, 110834625, 110837190, FASN1, 110830700, 110841318; mitochondrial enoyl-[acyl-carrier protein] reductase / trans-2-enoyl-CoA reductase: 110829748.
25) Tetradecanoyl-[acp] + Malonyl-[acyl-carrier protein] => 3-Oxohexadecanoyl-[acp]. Tetradecanoyl-[acp] + Malonyl-[acyl-carrier protein] <=> 3-Oxohexadecanoyl-[acp] + CO2 + Acyl-carrier protein (R04968, EC 2.3.1.179, 2.3.1.85). Catalysed by fatty acid synthase, animal type: 110834624, 110834625, 110837190, FASN1, 110830700, 110841318; 3-oxoacyl-[acyl-carrier-protein] synthase II: 110834633, 110838514.
26) 3-Oxohexadecanoyl-[acp] <=> (3R)-3-Hydroxypalmitoyl-[acyl-carrier protein]. (3R)-3-Hydroxypalmitoyl-[acyl-carrier protein] + NADP+ <=> 3-Oxohexadecanoyl-[acp] + NADPH + H+ (R04543, EC 2.3.1.85). Catalysed by fatty acid synthase, animal type: 110834624, 110834625, 110837190, FASN1, 110830700, 110841318.
27) (3R)-3-Hydroxypalmitoyl-[acyl-carrier protein] <=> trans-Hexadec-2-enoyl-[acp]. (3R)-3-Hydroxypalmitoyl-[acyl-carrier protein] <=> trans-Hexadec-2-enoyl-[acp] + H2O (R04544, EC 2.3.1.85, 4.2.1.-). Catalysed by fatty acid synthase, animal type: 110834624, 110834625, 110837190, FASN1, 110830700, 110841318; 3-hydroxyacyl-thioester dehydratase, animal type: 110838928.
28) trans-Hexadec-2-enoyl-[acp] <=> Hexadecanoyl-[acp]. Hexadecanoyl-[acp] + NADP+ <=> trans-Hexadec-2-enoyl-[acp] + NADPH + H+ (R04970, EC 2.3.1.85, 1.3.1.-). Catalysed by fatty acid synthase, animal type: 110834624, 110834625, 110837190, FASN1, 110830700, 110841318; mitochondrial enoyl-[acyl-carrier protein] reductase / trans-2-enoyl-CoA reductase: 110829748.

Reaction sequence 2
1) Acetyl-CoA <=> Malonyl-CoA. ATP + Acetyl-CoA + HCO3- <=> ADP + Orthophosphate + Malonyl-CoA (R00742, EC 6.4.1.2). Catalysed by acetyl-CoA carboxylase / biotin carboxylase 1: ACC (110832505).
2) Malonyl-CoA => Malonyl-[acyl-carrier protein]. Malonyl-CoA + Acyl-carrier protein <=> CoA + Malonyl-[acyl-carrier protein] (R01626, EC 2.3.1.39, 2.3.1.85). Catalysed by [acyl-carrier-protein] S-malonyltransferase: beg (110840907); fatty acid synthase, animal type: 110834624, 110834625, 110837190, FASN1, 110830700, 110841318.
3) From the substrate of step 1: Acetyl-CoA => Acetyl-[acyl-carrier protein]. Acetyl-CoA + Acyl-carrier protein <=> CoA + Acetyl-[acyl-carrier protein] (R01624, EC 2.3.1.85). Catalysed by fatty acid synthase, animal type: 110834624, 110834625, 110837190, FASN1, 110830700, 110841318.
4) Acetyl-[acyl-carrier protein] + Malonyl-[acyl-carrier protein] => Acetoacetyl-[acp]. Reaction R04355 (110834624, 110834625, 110837190, FASN1, 110830700, 110841318, 110834633, 110838514), as in step 1 of reaction sequence 1.

Further reactions
- Hexadecanoic acid => Palmitoyl-CoA. ATP + Hexadecanoic acid + CoA <=> AMP + Palmitoyl-CoA + Diphosphate (R01280, EC 6.2.1.3). Catalysed by long-chain-fatty-acid---CoA ligase: 110830156, Acsl (110837472); long-chain-fatty-acid---CoA ligase: bgm (110841258).
- Acyl-[acyl-carrier protein] + Malonyl-[acyl-carrier protein] => 3-Oxoacyl-[acyl-carrier protein]. Acyl-[acyl-carrier protein] + Malonyl-[acyl-carrier protein] <=> 3-Oxoacyl-[acyl-carrier protein] + CO2 + Acyl-carrier protein (R02768, EC 2.3.1.179). Catalysed by 3-oxoacyl-[acyl-carrier-protein] synthase II: 110834633, 110838514.
- (3R)-3-Hydroxyacyl-[acyl-carrier protein] <=> trans-2,3-Dehydroacyl-[acyl-carrier protein]. (3R)-3-Hydroxyacyl-[acyl-carrier protein] <=> trans-2,3-Dehydroacyl-[acyl-carrier protein] + H2O (R10208, EC 4.2.1.-). Catalysed by 3-hydroxyacyl-thioester dehydratase, animal type: 110838928.
- trans-2,3-Dehydroacyl-[acyl-carrier protein] <=> Acyl-[acyl-carrier protein]. Acyl-[acyl-carrier protein] + NADP+ <=> trans-2,3-Dehydroacyl-[acyl-carrier protein] + NADPH + H+ (R01404, EC 1.3.1.-). Catalysed by fatty acid synthase, animal type: 110834624, 110834625, 110837190, FASN1, 110830700, 110841318; mitochondrial enoyl-[acyl-carrier protein] reductase / trans-2-enoyl-CoA reductase: 110829748.
- Hexadecanoyl-[acp] + Malonyl-[acyl-carrier protein] => 3-Oxostearoyl-[acp]. Hexadecanoyl-[acp] + Malonyl-[acyl-carrier protein] <=> 3-Oxostearoyl-[acp] + Acyl-carrier protein + CO2 (R07762, EC 2.3.1.179). Catalysed by 3-oxoacyl-[acyl-carrier-protein] synthase II: 110834633, 110838514.
- Tetradecanoyl-[acp] => Tetradecanoic acid. Tetradecanoyl-[acp] + H2O <=> Acyl-carrier protein + Tetradecanoic acid (R08159, EC 3.1.2.14). Catalysed by fatty acid synthase, animal type: 110834624, 110834625, 110837190, FASN1, 110830700, 110841318.
- Hexadecanoyl-[acp] => Hexadecanoic acid. Hexadecanoyl-[acp] + H2O <=> Acyl-carrier protein + Hexadecanoic acid (R01706, EC 2.3.1.85). Catalysed by fatty acid synthase, animal type: 110834624, 110834625, 110837190, FASN1, 110830700, 110841318.
- Malonyl-CoA + Acetyl-CoA => Long-chain fatty acid. Acetyl-CoA + n Malonyl-CoA + 2n NADPH + 2n H+ <=> Long-chain fatty acid + n CO2 + 2n NADP+ + (n+1) CoA + n H2O (R05188, EC 2.3.1.85). Catalysed by fatty acid synthase, animal type: 110834624, 110834625, 110837190, FASN1, 110830700, 110841318.
- Long-chain fatty acid => Long-chain acyl-CoA. ATP + Long-chain fatty acid + CoA <=> AMP + Diphosphate + Long-chain acyl-CoA (R00390, EC 6.2.1.3). Catalysed by long-chain-fatty-acid---CoA ligase: 110830156, Acsl; long-chain-fatty-acid---CoA ligase: bgm.
- Malonate => Malonyl-CoA. ATP + Malonate + CoA <=> AMP + Diphosphate + Malonyl-CoA (R12300, EC 6.2.1.76, 6.2.1.-). Catalysed by malonyl-CoA/methylmalonyl-CoA synthetase: Acsf3 (110829175).

Other genes on the map
- ND-ACP (110833559): acyl carrier protein, mitochondrial isoform X1 [K03955]
- 110831560: estradiol 17-beta-dehydrogenase 8 isoform X1 [K13370; EC 1.1.1.62, 1.1.1.239]

This pathway is Fatty acid biosynthesis - Zootermopsis nevadensis (dampwood termite).
KEGG pathway zne00061
Class: Metabolism > Lipid metabolism

Modules complete in this genome
- beta-Oxidation, acyl-CoA synthesis (M00086)
- Fatty acid biosynthesis, initiation (M00082)
- Fatty acid biosynthesis, elongation (M00083)
